Organism: Kosakonia arachidis. Proteins placed by automatic annotation (unreviewed entries).

Sub-pathway: L-tryptophan from chorismate
Step 1 of 5: anthranilate synthase (EC 4.1.3.27). Genes: SAMN05192562_1011572 (A0A1I7A570)
  chorismate + L-glutamine = anthranilate + pyruvate + L-glutamate + H(+) [RHEA:21732]
Step 2 of 5: anthranilate phosphoribosyltransferase (EC 2.4.2.18); anthranilate synthase (EC 4.1.3.27). Genes: trpD (SAMN05192562_1011573, A0A1I7A593)
  N-(5-phospho-beta-D-ribosyl)anthranilate + diphosphate = 5-phospho-alpha-D-ribose 1-diphosphate + anthranilate [RHEA:11768]
  chorismate + L-glutamine = anthranilate + pyruvate + L-glutamate + H(+) [RHEA:21732]
Step 4 of 5: indole-3-glycerol-phosphate synthase (EC 4.1.1.48); phosphoribosylanthranilate isomerase (EC 5.3.1.24). Genes: trpF (SAMN05192562_1011574, A0A1I7A589)
  1-(2-carboxyphenylamino)-1-deoxy-D-ribulose 5-phosphate + H(+) = (1S,2R)-1-C-(indol-3-yl)glycerol 3-phosphate + CO2 + H2O [RHEA:23476]
  N-(5-phospho-beta-D-ribosyl)anthranilate = 1-(2-carboxyphenylamino)-1-deoxy-D-ribulose 5-phosphate [RHEA:21540]
Step 5 of 5: tryptophan synthase (EC 4.2.1.20). Genes: trpB (SAMN05192562_1011575, A0A1I7A5A7), trpA (SAMN05192562_1011576, A0A1I7A5C2)
  (1S,2R)-1-C-(indol-3-yl)glycerol 3-phosphate + L-serine = D-glyceraldehyde 3-phosphate + L-tryptophan + H2O [RHEA:10532]

Pathway: L-tryptophan biosynthesis (amino-acid biosynthesis) in Kosakonia arachidis.
